A KEGG organism pathway
Organism: Brachybacterium avium (Prokaryotes > Bacteria > Actinomycetota > Brachybacterium)
The steps and any description are KEGG's general ones. This genome's genes are matched to them by orthology.
Only part of this genome's gene assignments is listed here.

Genes:
- holA (CFK39_01135): DNA polymerase III subunit delta [K02340; EC 2.7.7.7]
- CFK39_15055: DNA polymerase III subunit epsilon [K02342; EC 2.7.7.7]
- CFK39_03860: exodeoxyribonuclease VII small subunit [K03602; EC 3.1.11.6]
- CFK39_12540: ATP-dependent DNA helicase PcrA [K03657; EC 5.6.2.4]

This pathway is Mismatch repair - Brachybacterium avium.
KEGG pathway brv03430
Class: Genetic Information Processing > Replication and repair
